Organism: Lactuca sativa
Source: MapMan bin assignment (PLAZA 5.0)

Genes assigned to this bin (11):
Lsat_1_v5_gn_5_107420, Lsat_1_v5_gn_5_41281, Lsat_1_v5_gn_5_41341, Lsat_1_v5_gn_5_41401, Lsat_1_v5_gn_5_41421, Lsat_1_v5_gn_5_42341, Lsat_1_v5_gn_5_42480, Lsat_1_v5_gn_5_57021, Lsat_1_v5_gn_8_116260, Lsat_1_v5_gn_8_15800, Lsat_1_v5_gn_8_82840

MapMan bin: Cytoskeleton organisation > microfilament network > actin filament protein
Identifier: 20.2.1
Parent bin: Cytoskeleton organisation > microfilament network
